5-phospho-alpha-D-ribose 1-diphosphate biosynthesis in Qipengyuania aquimaris

Class: Metabolic intermediate biosynthesis. Proteins placed by automatic annotation (unreviewed entries).

Sub-pathway: 5-phospho-alpha-D-ribose 1-diphosphate from D-ribose 5-phosphate (route I)
Step 1 of 1: ribose-phosphate diphosphokinase (EC 2.7.6.1). Genes: prs (GRI34_11480, A0A6I4TQ02)
  D-ribose 5-phosphate + ATP = 5-phospho-alpha-D-ribose 1-diphosphate + AMP + H(+) [RHEA:15609]
